Organism: Hordeum vulgare
Source: MapMan bin assignment (PLAZA 5.0)

Genes assigned to this bin (1):
- Horvu_MOREX_4H01G039800

MapMan bin: Protein biosynthesis > ribosome biogenesis > large ribosomal subunit (LSU) > LSU processome > pre-60S ribosomal subunit nuclear export > export factor (Bud20)
Identifier: 17.1.2.2.2.3
Parent bin: Protein biosynthesis > ribosome biogenesis > large ribosomal subunit (LSU) > LSU processome > pre-60S ribosomal subunit nuclear export
